One subsystem of AGORA2 Bacteroides finegoldii ERR1022298, a genome-scale metabolic model of Bacteroides finegoldii ERR1022298, version 2.01: 5 reactions and 24 genes.

1. b-galactosidase, EC 3.2.1.23
   H2O + Lactose => D-Galactose + D-glucose  (cytosol)
   Genes: ERR1022298.contigs.RAST.CDS.658 or ERR1022298.contigs.RAST.CDS.605 or ERR1022298.contigs.RAST.CDS.2335 or ERR1022298.contigs.RAST.CDS.3589 or ERR1022298.contigs.RAST.CDS.809 or ERR1022298.contigs.RAST.CDS.513 or ERR1022298.contigs.RAST.CDS.812 or ERR1022298.contigs.RAST.CDS.804 or ERR1022298.contigs.RAST.CDS.3566 or ERR1022298.contigs.RAST.CDS.1894 or ERR1022298.contigs.RAST.CDS.2474 or ERR1022298.contigs.RAST.CDS.2516 or ERR1022298.contigs.RAST.CDS.2272 or ERR1022298.contigs.RAST.CDS.2681 or ERR1022298.contigs.RAST.CDS.2548 or ERR1022298.contigs.RAST.CDS.3591 or ERR1022298.contigs.RAST.CDS.810 or ERR1022298.contigs.RAST.CDS.3577 or ERR1022298.contigs.RAST.CDS.3038 or ERR1022298.contigs.RAST.CDS.3524 or ERR1022298.contigs.RAST.CDS.2265

2. Galactokinase, EC 2.7.1.6
   ATP + D-Galactose => ADP + D-galactopyranose 1-phosphate + H+  (cytosol)
   Genes: ERR1022298.contigs.RAST.CDS.3242

3. UDPglucose-Hexose-1-Phosphate Uridylyltransferase, EC 2.7.7.12
   D-galactopyranose 1-phosphate + UDPglucose <=> D-Glucose 1-phosphate + UDP-D-galactose(2-)  (cytosol)

4. UTP-Glucose-1-Phosphate Uridylyltransferase, EC 2.7.7.9
   D-Glucose 1-phosphate + H+ + UTP <=> Diphosphate + UDPglucose  (cytosol)

5. UDPglucose 4-Epimerase, EC 5.1.3.2
   UDPglucose <=> UDP-D-galactose(2-)  (cytosol)
   Genes: ERR1022298.contigs.RAST.CDS.2436 or ERR1022298.contigs.RAST.CDS.2120

Subsystem: Galactose metabolism